Organism: Candidatus Thioglobus autotrophicus. Proteins placed by automatic annotation (unreviewed entries).

Member: glucosamine-1-phosphate N-acetyltransferase (EC 2.3.1.157); UDP-N-acetylglucosamine diphosphorylase (EC 2.7.7.23). Genes: glmU (SP60_03665, A0A0M4NTI0)
  alpha-D-glucosamine 1-phosphate + acetyl-CoA = N-acetyl-alpha-D-glucosamine 1-phosphate + CoA + H(+) [RHEA:13725]
  N-acetyl-alpha-D-glucosamine 1-phosphate + UTP + H(+) = UDP-N-acetyl-alpha-D-glucosamine + diphosphate [RHEA:13509]
Member: UDP-3-O-(3-hydroxymyristoyl)glucosamine N-acyltransferase (EC 2.3.1.191). Genes: lpxD (SP60_07895, A0A0M5LEY3)
  a UDP-3-O-[(3R)-3-hydroxyacyl]-alpha-D-glucosamine + a (3R)-hydroxyacyl-[ACP] = a UDP-2-N,3-O-bis[(3R)-3-hydroxyacyl]-alpha-D-glucosamine + holo-[ACP] + H(+) [RHEA:53836]
Member: lipid-A-disaccharide synthase (EC 2.4.1.182). Genes: lpxB (SP60_04710, A0A0M4PKR3)
  a lipid X + a UDP-2-N,3-O-bis[(3R)-3-hydroxyacyl]-alpha-D-glucosamine = a lipid A disaccharide + UDP + H(+) [RHEA:67828]

Pathway: LPS lipid A biosynthesis (bacterial outer membrane biogenesis) in Candidatus Thioglobus autotrophicus.
